A KEGG organism pathway
Organism: Thioalkalivibrio paradoxus (Prokaryotes > Bacteria > other Gammaproteobacteria > Thioalkalivibrio)
Projected from a reference pathway through KEGG orthologs, so not all of it need apply to this organism.

## Reactions
- Propenoyl-CoA <=> 3-Hydroxypropionyl-CoA. 3-Hydroxypropionyl-CoA <=> Propenoyl-CoA + H2O (R03045, EC 4.2.1.17). Catalysed by 3-hydroxyacyl-CoA dehydrogenase / enoyl-CoA hydratase / 3-hydroxybutyryl-CoA epimerase: THITH_07010.
- 2-Methylcitrate => (Z)-But-2-ene-1,2,3-tricarboxylate. 2-Methylcitrate <=> (Z)-But-2-ene-1,2,3-tricarboxylate + H2O (R04424, EC 4.2.1.79). Catalysed by 2-methylcitrate dehydratase: THITH_04910.
- (Z)-But-2-ene-1,2,3-tricarboxylate <=> (2S,3R)-3-Hydroxybutane-1,2,3-tricarboxylate. (2S,3R)-3-Hydroxybutane-1,2,3-tricarboxylate <=> (Z)-But-2-ene-1,2,3-tricarboxylate + H2O (R04425, EC 4.2.1.99). Catalysed by aconitate hydratase A / 2-methylisocitrate dehydratase: THITH_08790.
- (2S,3R)-3-Hydroxybutane-1,2,3-tricarboxylate <=> Succinate. (2S,3R)-3-Hydroxybutane-1,2,3-tricarboxylate <=> Pyruvate + Succinate (R00409, EC 4.1.3.30). Catalysed by isocitrate/methylisocitrate lyase: THITH_06110.
- Propanoyl-CoA <=> Propionyladenylate. Propionyladenylate + CoA <=> AMP + Propanoyl-CoA (R00926, EC 6.2.1.1). Catalysed by acetyl-CoA synthetase: THITH_12860.
- Propionyladenylate <=> Propanoate. ATP + Propanoate <=> Diphosphate + Propionyladenylate (R01354, EC 6.2.1.1). Catalysed by acetyl-CoA synthetase: THITH_12860.
- Propanoyl-CoA => 2-Oxobutanoate. 2 Oxidized ferredoxin + 2-Oxobutanoate + CoA <=> 2 Reduced ferredoxin + Propanoyl-CoA + CO2 + 2 H+ (R01199, EC 1.2.7.1). Catalysed by pyruvate ferredoxin oxidoreductase alpha subunit: THITH_06955; pyruvate ferredoxin oxidoreductase beta subunit: THITH_06950; pyruvate ferredoxin oxidoreductase gamma subunit: THITH_06960.
- Propanoyl phosphate <=> Propanoyl-CoA. Propanoyl-CoA + Orthophosphate <=> Propanoyl phosphate + CoA (R00921, EC 2.3.1.8). Catalysed by phosphate acetyltransferase: THITH_07745.
- Enzyme N6-(dihydrolipoyl)lysine => Enzyme N6-(lipoyl)lysine. Enzyme N6-(dihydrolipoyl)lysine + NAD+ <=> Enzyme N6-(lipoyl)lysine + NADH + H+ (R07618, EC 1.8.1.4). Catalysed by dihydrolipoyl dehydrogenase: THITH_14740.
- Propanoate <=> Propanoyl phosphate. ATP + Propanoate <=> ADP + Propanoyl phosphate (R01353, EC 2.7.2.1). Catalysed by acetate kinase: THITH_07740.
- Propenoyl-CoA => Propanoyl-CoA. Propanoyl-CoA + NADP+ <=> Propenoyl-CoA + NADPH + H+ (R00919, EC 1.3.1.-). Catalysed by acrylyl-CoA reductase (NADPH): THITH_03255.
- Acetyl-CoA => Malonyl-CoA. ATP + Acetyl-CoA + HCO3- <=> ADP + Orthophosphate + Malonyl-CoA (R00742, EC 6.4.1.2). Catalysed by acetyl-CoA carboxylase, biotin carboxylase subunit: THITH_15325; acetyl-CoA carboxylase carboxyl transferase subunit alpha: THITH_07065; acetyl-CoA carboxylase carboxyl transferase subunit beta: THITH_10750; acetyl-CoA carboxylase biotin carboxyl carrier protein: THITH_15320.
- Succinate <=> Succinyl-CoA. ATP + Succinate + CoA <=> ADP + Orthophosphate + Succinyl-CoA (R00405, EC 6.2.1.5). Catalysed by succinyl-CoA synthetase alpha subunit: THITH_14000; succinyl-CoA synthetase beta subunit: sucC (THITH_14005).
- 2-Hydroxybutanoic acid <=> 2-Oxobutanoate. 2-Hydroxybutanoic acid + NAD+ <=> 2-Oxobutanoate + NADH + H+ (R01000, EC 1.1.1.27). Catalysed by L-lactate dehydrogenase: THITH_06135.

Name of this pathway: Propanoate metabolism - Thioalkalivibrio paradoxus
KEGG pathway tti00640
Class: Metabolism > Carbohydrate metabolism
